Organism: Marilutibacter penaei. Proteins placed by automatic annotation (unreviewed entries).

Member: phosphogluconate dehydratase (EC 4.2.1.12). Genes: edd (H4F99_02355, A0A7W3U1Q9)
  6-phospho-D-gluconate = 2-dehydro-3-deoxy-6-phospho-D-gluconate + H2O [RHEA:17277]

Pathway: Entner-Doudoroff pathway (carbohydrate metabolism) in Marilutibacter penaei.
